Malonyl-CoA biosynthesis in Nereida ignava

Class: Lipid metabolism. Proteins placed by automatic annotation (unreviewed entries).

Sub-pathway: malonyl-CoA from acetyl-CoA
Step 1 of 1: biotin carboxylase (EC 6.3.4.14). Genes: accC (NIG5292_02644, A0A0U1NQ49)
  N(6)-biotinyl-L-lysyl-[protein] + hydrogencarbonate + ATP = N(6)-carboxybiotinyl-L-lysyl-[protein] + ADP + phosphate + H(+) [RHEA:13501]
Step 1 of 1: acetyl-CoA carboxytransferase (EC 2.1.3.15). Genes: accD (NIG5292_01051, A0A0U1NJW0), accA (NIG5292_01485, A0A0U1NL72)
  N(6)-carboxybiotinyl-L-lysyl-[protein] + acetyl-CoA = N(6)-biotinyl-L-lysyl-[protein] + malonyl-CoA [RHEA:54728]
